# Carbapenem biosynthesis - Chania multitudinisentens
KEGG pathway sfo00332
Organism: Chania multitudinisentens (Prokaryotes > Bacteria > Enterobacteria > Chania)
The steps and any description are KEGG's general ones. This genome's genes are matched to them by orthology.
Class: Metabolism > Biosynthesis of other secondary metabolites

## Reactions
- L-Glutamate => L-Glutamyl 5-phosphate. ATP + L-Glutamate <=> ADP + L-Glutamyl 5-phosphate (R00239, EC 2.7.2.11). Catalysed by glutamate 5-kinase: Z042_18455.
- L-Glutamyl 5-phosphate => L-Glutamate 5-semialdehyde. L-Glutamate 5-semialdehyde + Orthophosphate + NADP+ <=> L-Glutamyl 5-phosphate + NADPH + H+ (R03313, EC 1.2.1.41). Catalysed by glutamate-5-semialdehyde dehydrogenase: Z042_18460.
